# Lipopolysaccharide biosynthesis - Candidatus Protochlamydia amoebophila
KEGG pathway pcu00540
Organism: Candidatus Protochlamydia amoebophila (Prokaryotes > Bacteria > Chlamydiota > Protochlamydia)
The steps and any description are KEGG's general ones. This genome's genes are matched to them by orthology.
Class: Metabolism > Glycan biosynthesis and metabolism

Lipopolysaccharide (LPS) is the major component of the outer membrane of Gram-negative bacteria consisting of three domains: a hydrophobic anchor called lipid A, a non-repeating core oligosaccharide (OS) and a repetitive glycan polymer called O-antigen or O-polysaccharide (O-PS). The enzymes for the biosynthesis of lipid A are well conserved among Gram-negative bacterial species. The core OS connecting lipid A with O-antigen is divided into inner and outer parts. Five core types, K-12 and R1-R4, are identified in Escherichia coli, with the common inner part composed of Kdo (ketodeoxyoctulosonic acid) and Hep (heptose) residues and the outer part made of various sugar residues. O-antigen is the most variable part used for serotyping of pathogenic Escherichia coli, where about 170 types are known. All three domains are involved in toxicity, pathogenicity, antimicrobial resistance and other activities.

KDO2-lipid A biosynthesis, Raetz pathway, LpxL-LpxM type (module M00060, partly present):
1. UDP-N-acetyl-alpha-D-glucosamine => UDP-3-O-(3-hydroxytetradecanoyl)-N-acetylglucosamine. (3R)-3-Hydroxytetradecanoyl-[acyl-carrier protein] + UDP-N-acetyl-alpha-D-glucosamine <=> Acyl-carrier protein + UDP-3-O-(3-hydroxytetradecanoyl)-N-acetylglucosamine (R04567, EC 2.3.1.129). Catalysed by UDP-N-acetylglucosamine acyltransferase: PC_RS01975.
2. UDP-3-O-(3-hydroxytetradecanoyl)-N-acetylglucosamine => UDP-3-O-(3-hydroxytetradecanoyl)-D-glucosamine. UDP-3-O-(3-hydroxytetradecanoyl)-N-acetylglucosamine + H2O <=> UDP-3-O-(3-hydroxytetradecanoyl)-D-glucosamine + Acetate (R04587, EC 3.5.1.108). Catalysed by UDP-3-O-[3-hydroxymyristoyl] N-acetylglucosamine deacetylase: PC_RS01965.
3. UDP-3-O-(3-hydroxytetradecanoyl)-D-glucosamine => UDP-2,3-bis(3-hydroxytetradecanoyl)glucosamine. UDP-3-O-(3-hydroxytetradecanoyl)-D-glucosamine + (3R)-3-Hydroxytetradecanoyl-[acyl-carrier protein] <=> UDP-2,3-bis(3-hydroxytetradecanoyl)glucosamine + Acyl-carrier protein (R04550, EC 2.3.1.191). Catalysed by UDP-3-O-[3-hydroxymyristoyl] glucosamine N-acyltransferase: PC_RS08275.
4. UDP-2,3-bis(3-hydroxytetradecanoyl)glucosamine => Lipid X. Reaction R04549. No gene is listed for this step.
5. UDP-2,3-bis(3-hydroxytetradecanoyl)glucosamine + Lipid X => Lipid A disaccharide. UDP-2,3-bis(3-hydroxytetradecanoyl)glucosamine + Lipid X <=> UDP + Lipid A disaccharide (R04606, EC 2.4.1.182). Catalysed by lipid-A-disaccharide synthase: PC_RS06310.
6. Lipid A disaccharide => 2,3,2'3'-Tetrakis(3-hydroxytetradecanoyl)-D-glucosaminyl-1,6-beta-D-glucosamine 1,4'-bisphosphate. ATP + Lipid A disaccharide <=> ADP + 2,3,2'3'-Tetrakis(3-hydroxytetradecanoyl)-D-glucosaminyl-1,6-beta-D-glucosamine 1,4'-bisphosphate (R04657, EC 2.7.1.130). Catalysed by tetraacyldisaccharide 4'-kinase: PC_RS08565.
7. 2,3,2'3'-Tetrakis(3-hydroxytetradecanoyl)-D-glucosaminyl-1,6-beta-D-glucosamine 1,4'-bisphosphate => 3-Deoxy-D-manno-octulosonyl-lipid IV(A). 2,3,2'3'-Tetrakis(3-hydroxytetradecanoyl)-D-glucosaminyl-1,6-beta-D-glucosamine 1,4'-bisphosphate + CMP-3-deoxy-D-manno-octulosonate <=> 3-Deoxy-D-manno-octulosonyl-lipid IV(A) + CMP (R04658, EC 2.4.99.12). Catalysed by 3-deoxy-D-manno-octulosonic-acid transferase: PC_RS03980.
8. 3-Deoxy-D-manno-octulosonyl-lipid IV(A) => KDO2-lipid IVA. 3-Deoxy-D-manno-octulosonyl-lipid IV(A) + CMP-3-deoxy-D-manno-octulosonate <=> KDO2-lipid IVA + CMP (R05074, EC 2.4.99.13). Catalysed by 3-deoxy-D-manno-octulosonic-acid transferase: PC_RS03980.
9. KDO2-lipid IVA => Lauroyl-KDO2-lipid IV(A). Reaction R05146. No gene is listed for this step.
10. Lauroyl-KDO2-lipid IV(A) => KDO2-lipid A. Reaction R05075. No gene is listed for this step.

Further reactions:
3-Deoxy-D-manno-octulosonyl-lipid IV(A) + CMP-3-deoxy-D-manno-octulosonate <=> Di[3-deoxy-D-manno-octulosonyl]-lipid IV(A) + CMP (R06285, EC 2.4.99.13). Catalysed by 3-deoxy-D-manno-octulosonic-acid transferase: PC_RS03980.

Other genes on the map:
PC_RS03400: unnamed protein product [K02841; EC 2.4.99.23]
PC_RS00080: unnamed protein product [K02843; EC 2.4.99.24]
